Pathway: Base excision repair - Deinococcus wulumuqiensis
KEGG pathway dwu03410
Organism: Deinococcus wulumuqiensis (Prokaryotes > Bacteria > Deinococcota > Deinococcus)
The steps and any description are KEGG's general ones. This genome's genes are matched to them by orthology.
Class: Genetic Information Processing > Replication and repair

[Genes]
  DVJ83_06610: endonuclease III [K10773; EC 3.2.2.-, 4.2.99.18]
  DVJ83_10020: endonuclease III [K10773; EC 3.2.2.-, 4.2.99.18]
  nth (DVJ83_12585): endonuclease III [K10773; EC 3.2.2.-, 4.2.99.18]
  mutY (DVJ83_09070): A/G-specific adenine glycosylase [K03575; EC 3.2.2.31]
  DVJ83_00985: DNA-3-methyladenine glycosylase [K03652; EC 3.2.2.21]
  DVJ83_00235: DNA-formamidopyrimidine glycosylase [K10563; EC 3.2.2.23, 4.2.99.18]
  DVJ83_10740: DNA-3-methyladenine glycosylase 2 family protein [K01247; EC 3.2.2.21]
  DVJ83_07740: mismatch-specific DNA-glycosylase [K03649; EC 3.2.2.28]
  DVJ83_02575: uracil-DNA glycosylase [K21929; EC 3.2.2.27]
  xth (DVJ83_12920): exodeoxyribonuclease III [K01142; EC 3.1.11.2]
  polA (DVJ83_02720): DNA polymerase I [K02335; EC 2.7.7.7]
  recJ (DVJ83_05485): single-stranded-DNA-specific exonuclease RecJ [K07462; EC 3.1.-.-]
  DVJ83_01015: NAD-dependent DNA ligase LigA [K01972; EC 6.5.1.2]
